Organism: Dicentrarchus labrax. Proteins placed by automatic annotation (unreviewed entries).

Member: [heparan sulfate]-glucosamine N-sulfotransferase (EC 2.8.2.8). Genes: ndst1a (A0A8C4EM65)
  alpha-D-glucosaminyl-[heparan sulfate](n) + 3'-phosphoadenylyl sulfate = N-sulfo-alpha-D-glucosaminyl-[heparan sulfate](n) + adenosine 3',5'-bisphosphate + 2 H(+) [RHEA:21980]
Member: protein xylosyltransferase (EC 2.4.2.26). Genes: xylt1 (A0A8C4HYW0), LOC127356616 (A0A8C4I586), xylt2 (A0A8C4IT94)
  L-seryl-[protein] + UDP-alpha-D-xylose = 3-O-(beta-D-xylosyl)-L-seryl-[protein] + UDP + H(+) [RHEA:50192]
Other members. Genes: ndst2a (A0A8C4IHE4), ndst3 (A0A8C4IUN0)

Pathway: heparan sulfate biosynthesis (glycan metabolism) in Dicentrarchus labrax.
